Carbohydrate-active enzymes of one genome, by CAZy family (locus or protein name [GenBank protein]).
Glycoside Hydrolases (GH) in 2 proteins; GlycosylTransferases (GT) in 16 proteins

GH15 (1): MmarC7_0537 [ABR65605.1]
GH57 (1): MmarC7_0536 [ABR65604.1]
GT1 (1): MmarC7_1401 [ABR66464.1]
GT2 (7): MmarC7_0043 [ABR65114.1]; MmarC7_0333 [ABR65403.1]; MmarC7_0335 [ABR65405.1]; MmarC7_0418 [ABR65487.1]; MmarC7_1364 [ABR66427.1]; MmarC7_1366 [ABR66429.1]; MmarC7_1612 [ABR66670.1]
GT4 (3): MmarC7_0538 [ABR65606.1]; MmarC7_1089 [ABR66155.1]; MmarC7_1365 [ABR66428.1]
GT5 (1): MmarC7_0539 [ABR65607.1]
GT11 (1): MmarC7_0338 [ABR65407.1]
GT35 (1): MmarC7_0467 [ABR65536.1]
GT66 (1): MmarC7_0669 [ABR65736.1]
GTnc (1): MmarC7_0334 [ABR65404.1]

Name of this entry: Methanococcus maripaludis C7.